Pathway: Efferocytosis - Allofrancisella guangzhouensis
KEGG pathway fgu04148
Organism: Allofrancisella guangzhouensis (Prokaryotes > Bacteria > other Gammaproteobacteria > Allofrancisella)
Genes are placed on KEGG's reference pathway by orthology. The organism may not use every step.
Only part of this genome's gene assignments is listed here.
Class: Cellular Processes > Transport and catabolism

Genes
  SD28_06850: hypothetical protein [K01476; EC 3.5.3.1]
